Malonyl-CoA biosynthesis in Chelonia mydas

Class: Lipid metabolism. Proteins placed by automatic annotation (unreviewed entries).

Other members. Genes: UY3_05692 (M7BGW5)
